L-methionine biosynthesis via de novo pathway in Haloflavibacter putidus

Class: Amino-acid biosynthesis. Proteins placed by automatic annotation (unreviewed entries).

Sub-pathway: L-homoserine from L-aspartate
Step 1 of 3: aspartate kinase (EC 2.7.2.4). Genes: FKR84_09970 (A0A507ZM60)
  L-aspartate + ATP = 4-phospho-L-aspartate + ADP [RHEA:23776]
Step 2 of 3: aspartate-semialdehyde dehydrogenase (EC 1.2.1.11). Genes: asd (FKR84_01420, A0A507ZY80)
  L-aspartate 4-semialdehyde + phosphate + NADP(+) = 4-phospho-L-aspartate + NADPH + H(+) [RHEA:24284]
